# Pentose phosphate pathway - Puccinia graminis
KEGG pathway pgr00030
Organism: Puccinia graminis (Eukaryotes > Fungi > Basidiomycetes > Pucciniomycetes)
Projected from a reference pathway through KEGG orthologs, so not all of it need apply to this organism.
Class: Metabolism > Carbohydrate metabolism

[Pentose phosphate pathway, oxidative phase, glucose-6P => ribulose-5P (module M00006, complete in this genome)]
1) beta-D-Glucose 6-phosphate => D-Glucono-1,5-lactone 6-phosphate. beta-D-Glucose 6-phosphate + NADP+ <=> D-Glucono-1,5-lactone 6-phosphate + NADPH + H+ (R02736, EC 1.1.1.363, 1.1.1.49). Catalysed by glucose-6-phosphate 1-dehydrogenase: PGTG_06079. Alternatively: beta-D-Glucose 6-phosphate + NAD+ <=> D-Glucono-1,5-lactone 6-phosphate + NADH + H+ (R10907, EC 1.1.1.363). Catalysed by glucose-6-phosphate 1-dehydrogenase: PGTG_06079.
2) D-Glucono-1,5-lactone 6-phosphate => 6-Phospho-D-gluconate. D-Glucono-1,5-lactone 6-phosphate + H2O <=> 6-Phospho-D-gluconate (R02035, EC 3.1.1.31). Catalysed by 6-phosphogluconolactonase: PGTG_14062.
3) 6-Phospho-D-gluconate => D-Ribulose 5-phosphate. 6-Phospho-D-gluconate + NADP+ <=> D-Ribulose 5-phosphate + CO2 + NADPH + H+ (R01528, EC 1.1.1.44). Catalysed by 6-phosphogluconate dehydrogenase: PGTG_08717. Alternatively: 6-Phospho-D-gluconate + NAD+ <=> D-Ribulose 5-phosphate + CO2 + NADH + H+ (R10221, EC 1.1.1.343). Catalysed by 6-phosphogluconate dehydrogenase: PGTG_08717.

[Pentose phosphate pathway (Pentose phosphate cycle) (module M00004, partly present)]
1) beta-D-Glucose 6-phosphate => D-Glucono-1,5-lactone 6-phosphate. Reaction R02736 (PGTG_06079), as in step 1 of module M00006. Alternatively: Reaction R10907 (PGTG_06079), as in step 1 of module M00006.
2) D-Glucono-1,5-lactone 6-phosphate => 6-Phospho-D-gluconate. Reaction R02035 (PGTG_14062), as in step 2 of module M00006.
3) 6-Phospho-D-gluconate => D-Ribulose 5-phosphate. Reaction R01528 (PGTG_08717), as in step 3 of module M00006. Alternatively: Reaction R10221 (PGTG_08717), as in step 3 of module M00006.
4) D-Ribulose 5-phosphate <=> D-Xylulose 5-phosphate (R01529, EC 5.1.3.1). Catalysed by ribulose-phosphate 3-epimerase: PGTG_15408.
5) From the product of step 3: D-Ribulose 5-phosphate <=> D-Ribose 5-phosphate. D-Ribose 5-phosphate <=> D-Ribulose 5-phosphate (R01056, EC 5.3.1.6). Catalysed by ribose 5-phosphate isomerase A: PGTG_09493.
6) D-Ribose 5-phosphate + D-Xylulose 5-phosphate <=> Sedoheptulose 7-phosphate + D-Glyceraldehyde 3-phosphate. Reaction R01641. No gene is listed for this step.
7) Sedoheptulose 7-phosphate + D-Glyceraldehyde 3-phosphate <=> D-Erythrose 4-phosphate + D-Fructose 6-phosphate (R08575, EC 2.2.1.2). Catalysed by transaldolase: PGTG_01669.
8) D-Erythrose 4-phosphate + D-Xylulose 5-phosphate <=> D-Fructose 6-phosphate + D-Glyceraldehyde 3-phosphate. Reaction R01067. No gene is listed for this step.
9) D-Fructose 6-phosphate <=> alpha-D-Glucose 6-phosphate. alpha-D-Glucose 6-phosphate <=> D-Fructose 6-phosphate (R13199, EC 5.3.1.9). Catalysed by glucose-6-phosphate isomerase: PGTG_07534.
10) alpha-D-Glucose 6-phosphate <=> beta-D-Glucose 6-phosphate (R02739, EC 5.3.1.9). Catalysed by glucose-6-phosphate isomerase: PGTG_07534.

[Formaldehyde assimilation, ribulose monophosphate pathway (module M00345, partly present)]
1) D-Ribulose 5-phosphate + Formaldehyde <=> D-arabino-Hex-3-ulose 6-phosphate. Reaction R05338. No gene is listed for this step.
2) D-arabino-Hex-3-ulose 6-phosphate <=> D-Fructose 6-phosphate. Reaction R05339. No gene is listed for this step.
3) D-Fructose 6-phosphate => D-Fructose 1,6-bisphosphate. ATP + D-Fructose 6-phosphate <=> ADP + D-Fructose 1,6-bisphosphate (R00756, EC 2.7.1.11). Catalysed by 6-phosphofructokinase 1: PGTG_05736.
4) D-Fructose 1,6-bisphosphate <=> D-Glyceraldehyde 3-phosphate. D-Fructose 1,6-bisphosphate <=> Glycerone phosphate + D-Glyceraldehyde 3-phosphate (R01068, EC 4.1.2.13). Catalysed by fructose-bisphosphate aldolase, class II: PGTG_01136.

[Further reactions]
- D-Ribose 5-phosphate <=> 5-Phospho-alpha-D-ribose 1-diphosphate. ATP + D-Ribose 5-phosphate <=> AMP + 5-Phospho-alpha-D-ribose 1-diphosphate (R01049, EC 2.7.6.1). Catalysed by ribose-phosphate pyrophosphokinase: PGTG_05022, PGTG_06559, PGTG_18679.
- D-Fructose 1,6-bisphosphate => D-Fructose 6-phosphate. D-Fructose 1,6-bisphosphate + H2O <=> D-Fructose 6-phosphate + Orthophosphate (R00762, EC 3.1.3.11). Catalysed by fructose-1,6-bisphosphatase I: PGTG_04973.
- alpha-D-Glucose 6-phosphate <=> beta-D-Fructose 6-phosphate (R02740, EC 5.3.1.9). Catalysed by glucose-6-phosphate isomerase: PGTG_07534.
- D-Ribose <=> D-Ribose 5-phosphate. ATP + D-Ribose <=> ADP + D-Ribose 5-phosphate (R01051, EC 2.7.1.15). Catalysed by ribokinase: PGTG_14774.
- alpha-D-Ribose 1-phosphate <=> D-Ribose 5-phosphate (R01057, EC 5.4.2.2). Catalysed by phosphoglucomutase: PGTG_06082, PGTG_13901.
- Deoxyribose <=> 2-Deoxy-D-ribose 5-phosphate. 2-Deoxy-D-ribose 5-phosphate + ADP <=> Deoxyribose + ATP (R02750, EC 2.7.1.15). Catalysed by ribokinase: PGTG_14774.

[Modules complete in this genome]
- PRPP biosynthesis, ribose-5P => PRPP (M00005)
- Pentose phosphate pathway, oxidative phase, glucose-6P => ribulose-5P (M00006)
